A KEGG organism pathway
Organism: Zobellella sp. DQSA1 (Prokaryotes > Bacteria > other Gammaproteobacteria > Zobellella)
The steps and any description are KEGG's general ones. This genome's genes are matched to them by orthology.
Only part of this genome's gene assignments is listed here.

[Genes]
- ligA (ACEVBK_15435): DNA ligase (NAD+) [K01972; EC 6.5.1.2]
- polA (ACEVBK_19230): DNA polymerase I [K02335; EC 2.7.7.7]
- uvrD (ACEVBK_19290): ATP-dependent DNA helicase UvrD/PcrA/SRS2 [K03657; EC 5.6.2.4]
- uvrB (ACEVBK_08220): excinuclease ABC subunit B [K03702]
- uvrC (ACEVBK_06725): excinuclease ABC subunit C [K03703]
- mfd (ACEVBK_07490): transcription-repair coupling factor (superfamily II helicase) [K03723; EC 5.6.2.4]

This pathway is Nucleotide excision repair - Zobellella sp. DQSA1.
KEGG pathway zob03420
Class: Genetic Information Processing > Replication and repair
